# Clade-specific metabolism > Brassicaceae > glucosinolate biosynthesis > gamma-glutamyl peptidase

Organism: Lotus japonicus
Source: MapMan bin assignment (PLAZA 5.0)

Genes assigned to this bin (3):
- Lj4g0012783
- Lj4g0012961
- Lj6g0003500

Identifier: 30.1.1.7
Parent bin: Clade-specific metabolism > Brassicaceae > glucosinolate biosynthesis
